# Protein biosynthesis > ribosome biogenesis > small ribosomal subunit (SSU) > SSU proteome > component RPSa

Organism: Schrenkiella parvula
Source: MapMan bin assignment (PLAZA 5.0)

Genes assigned to this bin (1):
- Sp4g03390

Identifier: 17.1.3.1.1
Parent bin: Protein biosynthesis > ribosome biogenesis > small ribosomal subunit (SSU) > SSU proteome
